Organism: Anopheles quadriannulatus. Proteins placed by automatic annotation (unreviewed entries).

Sub-pathway: phosphatidylglycerol from CDP-diacylglycerol
Step 1 of 2: CDP-diacylglycerol--glycerol-3-phosphate 1-phosphatidyltransferase (EC 2.7.8.5). Genes: AQUA006824 (A0A182XAI4)
  a CDP-1,2-diacyl-sn-glycerol + sn-glycerol 3-phosphate = a 1,2-diacyl-sn-glycero-3-phospho-(1'-sn-glycero-3'-phosphate) + CMP + H(+) [RHEA:12593]

Pathway: phosphatidylglycerol biosynthesis (phospholipid metabolism) in Anopheles quadriannulatus.
